Glycine biosynthesis in Pontivivens nitratireducens

Class: Amino-acid biosynthesis. Proteins placed by automatic annotation (unreviewed entries).

Sub-pathway: glycine from L-serine
Step 1 of 1: glycine hydroxymethyltransferase (EC 2.1.2.1). Genes: glyA (G8E03_05640, A0A6G7VK67)
  (6R)-5,10-methylene-5,6,7,8-tetrahydrofolate + glycine + H2O = (6S)-5,6,7,8-tetrahydrofolate + L-serine [RHEA:15481]
